3-deoxy-D-manno-octulosonate biosynthesis in Actibacterium atlanticum

Class: Carbohydrate biosynthesis. Proteins placed by automatic annotation (unreviewed entries).

Sub-pathway: 3-deoxy-D-manno-octulosonate from D-ribulose 5-phosphate
Step 2 of 3: 3-deoxy-8-phosphooctulonate synthase (EC 2.5.1.55). Genes: kdsA (ATO10_11000, A0A058ZJT4)
  D-arabinose 5-phosphate + phosphoenolpyruvate + H2O = 3-deoxy-alpha-D-manno-2-octulosonate-8-phosphate + phosphate [RHEA:14053]
